One subsystem of Gut microbiome atlas model msp_1905, a genome-scale metabolic model of unclassified Clostridiales 4 (metagenomic species pangenome msp_1905): 4 reactions.
The model file names no subsystems; reactions are grouped by the subsystem or pathway that their identifiers have in BiGG, VMH, KEGG or MetaCyc, so a group may be only a fragment of its pathway.

1. 4-Hydroxybutanoate:NAD+ oxidoreductase, EC 1.1.1.61
   NADH + H+ + 4-Oxobutanoate -> NAD + 4-Hydroxybutanoate  (cytosol)

2. acetyl-CoA: 4-hydroxybutanoate CoA transferase, EC 2.8.3.-
   Acetyl-CoA + 4-Hydroxybutanoate <-> Acetate + 4-Hydroxybutyryl-CoA  (cytosol)

3. 4-hydroxybutyryl-CoA dehydratase, EC 4.2.1.120
   4-Hydroxybutyryl-CoA <-> H2O + 3-Butenoyl-CoA  (cytosol)

4. Vinylacetyl-CoA delta3-delta2-isomerase, EC 5.3.3.3
   3-Butenoyl-CoA <-> Crotonyl-CoA  (cytosol)

Subsystem: Butanoate metabolism